One subsystem of EMBL GEMs Pseudomonas sagittaria JCM 18195, a genome-scale metabolic model of Pseudomonas sagittaria JCM 18195: 5 reactions and 3 genes.
The model file names no subsystems; reactions are grouped by the subsystem or pathway that their identifiers have in BiGG, VMH, KEGG or MetaCyc, so a group may be only a fragment of its pathway.

1. Fatty acid  CoA ligase  hexadecanoate, EC 6.2.1.3
   ATP + CoA + Hexadecanoate (n-C16:0) → AMP + Palmitoyl-CoA (n-C16:0CoA) + Diphosphate  (cytosol)
   Genes: WP_092428821.1 or WP_092429541.1 or WP_092430710.1

2. Fatty acid  CoA ligase  hexadecenoate
   ATP + CoA + Hexadecenoate (n-C16:1) → AMP + Hexadecenoyl-CoA (n-C16:1CoA) + Diphosphate  (cytosol)
   Genes: WP_092428821.1 or WP_092429541.1 or WP_092430710.1

3. Fatty acid  CoA ligase  octadecanoate, EC 6.2.1.3
   ATP + CoA + Octadecanoate (n-C18:0) → AMP + Diphosphate + Stearoyl-CoA (n-C18:0CoA)  (cytosol)
   Genes: WP_092430710.1

4. Fatty acid  CoA ligase  octadecenoate
   ATP + CoA + Octadecenoate (n-C18:1) → AMP + Octadecenoyl-CoA (n-C18:1CoA) + Diphosphate  (cytosol)
   Genes: WP_092428821.1 or WP_092429541.1 or WP_092430710.1

5. Fatty-acid--CoA ligase (octanoate), EC 6.2.1.3
   ATP + CoA + Octanoate (n-C8:0) → AMP + Octanoyl-CoA (n-C8:0CoA) + Diphosphate  (cytosol)
   Genes: WP_092430710.1

Subsystem: Fatty acid activation